Organism: Shimia isoporae. Proteins placed by automatic annotation (unreviewed entries).

Member. Genes: BXY66_3374 (A0A4R1N7F8)
  apo-[aryl-carrier protein] + CoA = holo-[aryl-carrier protein] + adenosine 3',5'-bisphosphate + H(+) [RHEA:48404]
  apo-[peptidyl-carrier protein] + CoA = holo-[peptidyl-carrier protein] + adenosine 3',5'-bisphosphate + H(+) [RHEA:46228]

Pathway: enterobactin biosynthesis (siderophore biosynthesis) in Shimia isoporae.
